# Lipid metabolism > phytosterol biosynthesis > phytosterol esterification > acyl-CoA:cholesterol acyltransferase

Organism: Durio zibethinus
Source: MapMan bin assignment (PLAZA 5.0)

Genes assigned to this bin (5):
Duzib268G0195 Duzib235G0402 Duzib213G0524 Duzib213G0556 Duzib138G1750

Identifier: 5.5.4.2
Parent bin: Lipid metabolism > phytosterol biosynthesis > phytosterol esterification
